Glycosylphosphatidylinositol-anchor biosynthesis in Nonomuraea fuscirosea

Class: Glycolipid biosynthesis. Proteins placed by automatic annotation (unreviewed entries).

Other members. Genes: B0I32_117159 (A0A2T0MQJ9), B0I32_11023 (A0A2T0MWX2)
